A KEGG organism pathway
Organism: Crocodylus porosus (Australian saltwater crocodile) (Eukaryotes > Animals > Reptiles > Crocodylia)
Genes are placed on KEGG's reference pathway by orthology. The organism may not use every step.

[Interactions and regulation (reference wiring, genes placed by orthology)]
- SUGT1 activates NOD1.
- NOD1 activates ATG16L1 and RIPK2.
- ATG16L1 binds ATG5 and ATG12.
- ATG16L1 activates GABARAPL2 group (GABARAPL2, MAP1LC3B, MAP1LC3C, MAP1LC3A, 109319126 [GABARAP], 109324657 [MAP1LC]).
- ATG12 activates GABARAPL2 group.
- ATG5 binds ATG12.
- ATG5 activates GABARAPL2 group.
- RIPK2 activates TAB1/TAB2/TAB3 and TRAF3.
- TRAF3 activates IKBKE.
- IKBKE binds TBK1 and TANK.
- IKBKE activates IRF7 by phosphorylation.
- IRF7 activates 109307775 [IFNA]/109309578 [IFNA]/109323284 [IFNA].
- TAB1/TAB2/TAB3 binds MAP3K7.
- MAP3K7 activates CHUK/IKBKB, MAPK1, MAPK10/MAPK9/MAPK8 and MAPK12 group (MAPK12, MAPK11, MAPK14, MAPK13) by phosphorylation.
- CHUK/IKBKB phosphorylates NFKBIA.
- NFKBIA dissociates from NFKB1.
- NFKB1 activates 109313276 [IL1B], IL18, IL6, 109309501 [IL8] group (109309501 [IL8], 109309502 [IL8], 109309503 [IL8], 109309504 [IL8], 109309506 [IL8], 109310294 [IL8]) and 109317839 [CAMP].
- MAPK1 activates JUN by phosphorylation.
- JUN activates 109313276 [IL1B], IL18, IL6, 109309501 [IL8] group and 109317839 [CAMP].
- MAPK12 group activates JUN by phosphorylation.
- MAPK10/MAPK9/MAPK8 activates JUN by phosphorylation.
- RBCK1 activates RIPK2 by ubiquitination.
- XIAP activates RIPK2 by ubiquitination.
- 109306739 [BIRC2_3] activates RIPK2 by ubiquitination.
- CARD9 activates RIPK2.
- TRAF2/TRAF5/TRAF6 activates RIPK2.
- TNFAIP3 activates RIPK2.
- NLRX1 inhibits MAVS.
- MAVS activates TRAF3.
- ATP activates P2RX7.
- Calcium cation activates CASR/GPRC6A.
- CASR/GPRC6A activates PLCB2/PLCB1/PLCB4.
- PLCB2/PLCB1/PLCB4 activates D-myo-Inositol 1,4,5-trisphosphate.
- D-myo-Inositol 1,4,5-trisphosphate activates ITPR1/ITPR2/ITPR3.
- ITPR1/ITPR2/ITPR3 activates Calcium cation.
- 109323090 [CASP8] activates 109317659 [CASP1].
- 109323090 [CASP8] binds FADD.
- TLR4 activates TICAM1 and MYD88.
- TICAM1 activates IRF7.
- MYD88 activates IRAK4.
- IRAK4 binds TRAF6.
- 109307775 [IFNA]/109309578 [IFNA]/109323284 [IFNA] activates IFNAR1/IFNAR2.
- IFNAR1/IFNAR2 activates JAK1.
- JAK1 activates STAT1/STAT2.
- NAMPT activates CYBB.
- CYBB binds 109310371 [CYBA].
- L-Homocysteine activates CYBB.
- RIPK1 activates DNM1L.
- DHX33 binds MAVS.
- MAVS binds MFN1/MFN2.
- TXNIP binds TXN2/109323476 [TXN].
- SUGT1 binds HSP90AA1/HSP90AB1.
- NFKBIA activates NFKB1 by dissociation.
- NAIP/109307692 [NAIP] activates NLRC4.
- 109317659 [CASP1] activates 109313276 [IL1B] and IL18.
- PRKCD activates NLRC4 by phosphorylation.
- TBK1 activates IRF7 and NFKB1.
- NFKB1 activates 109307775 [IFNA]/109309578 [IFNA]/109323284 [IFNA].

[Genes]
- NOD1 (109311138): nucleotide-binding oligomerization domain-containing protein 1 [K08727]
- RIPK2 (109320195): receptor-interacting serine/threonine-protein kinase 2 [K08846; EC 2.7.11.1]
- CHUK (109318435): inhibitor of nuclear factor kappa-B kinase subunit alpha [K04467; EC 2.7.11.10]
- IKBKB (109317391): inhibitor of nuclear factor kappa-B kinase subunit beta isoform X1 [K07209; EC 2.7.11.10]
- NFKBIA (109321546): NF-kappa-B inhibitor alpha [K04734]
- NFKB1 (109322137): nuclear factor NF-kappa-B p105 subunit isoform X1 [K02580]
- 109313276: interleukin-1 beta-like [K04519]
- IL18 (109318085): interleukin-18 [K05482]
- IL6 (109307916): interleukin-6 [K05405]
- 109309501: interleukin-8-like [K10030]
- 109309502: interleukin-8-like [K10030]
- 109309503: interleukin-8-like [K10030]
- 109309504: interleukin-8-like [K10030]
- 109309506: interleukin-8-like [K10030]
- 109310294: alveolar macrophage chemotactic factor-like [K10030]
- 109317839: cathelicidin-related peptide lutzicidin-like [K13916]
- MAP3K7 (109311869): mitogen-activated protein kinase kinase kinase 7 isoform X1 [K04427; EC 2.7.11.25]
- TAB1 (109316692): TGF-beta-activated kinase 1 and MAP3K7-binding protein 1 [K04403]
- TAB2 (109320128): TGF-beta-activated kinase 1 and MAP3K7-binding protein 2 [K04404]
- TAB3 (109305944): TGF-beta-activated kinase 1 and MAP3K7-binding protein 3 isoform X1 [K12793]
- MAPK1 (109312999): mitogen-activated protein kinase 1 [K04371; EC 2.7.11.24]
- MAPK10 (109322061): mitogen-activated protein kinase 10 isoform X1 [K04440; EC 2.7.11.24]
- MAPK9 (109310131): mitogen-activated protein kinase 9 isoform X1 [K04440; EC 2.7.11.24]
- MAPK8 (109323949): mitogen-activated protein kinase 8 isoform X1 [K04440; EC 2.7.11.24]
- MAPK12 (109315663): mitogen-activated protein kinase 12 isoform X1 [K04441; EC 2.7.11.24]
- MAPK11 (109315664): mitogen-activated protein kinase 11 [K04441; EC 2.7.11.24]
- MAPK14 (109317454): mitogen-activated protein kinase 14 [K04441; EC 2.7.11.24]
- MAPK13 (109317501): mitogen-activated protein kinase 13 [K04441; EC 2.7.11.24]
- JUN (109307535): transcription factor AP-1 [K04448]
- ATG16L1 (109315277): autophagy-related protein 16-1 isoform X1 [K17890]
- ATG5 (109311905): autophagy protein 5 isoform X1 [K08339]
- ATG12 (109323421): ubiquitin-like protein ATG12 [K08336]
- GABARAPL2 (109310771): gamma-aminobutyric acid receptor-associated protein-like 2 [K08341]
- 109319126: gamma-aminobutyric acid receptor-associated protein-like 1 [K08341]
- MAP1LC3B (109310698): microtubule-associated proteins 1A/1B light chain 3B [K10435]
- 109324657: microtubule-associated proteins 1A/1B light chain 3C-like [K10435]
- MAP1LC3C (109319275): microtubule-associated proteins 1A/1B light chain 3C [K10435]
- MAP1LC3A (109313246): microtubule-associated proteins 1A/1B light chain 3A [K10435]
- SUGT1 (109306473): protein SGT1 homolog isoform X1 [K12795]
- RBCK1 (109313284): ranBP-type and C3HC4-type zinc finger-containing protein 1 [K10630; EC 2.3.2.31]
- XIAP (109313567): E3 ubiquitin-protein ligase XIAP [K04725; EC 2.3.2.27]
- ERBIN (109307972): erbin isoform X1 [K12796]
- 109306739: inhibitor of apoptosis protein-like [K16060]
- TRAF2 (109313783): TNF receptor-associated factor 2 isoform X1 [K03173; EC 2.3.2.27]
- TRAF5 (109319695): TNF receptor-associated factor 5 isoform X1 [K09849]
- TRAF6 (109321438): TNF receptor-associated factor 6 isoform X1 [K03175; EC 2.3.2.27]
- CARD9 (109314020): caspase recruitment domain-containing protein 9 [K12794]
- TNFAIP3 (109320187): tumor necrosis factor alpha-induced protein 3 [K11859; EC 3.4.19.12]
- MAVS (109322300): mitochondrial antiviral-signaling protein [K12648]
- TRAF3 (109321776): TNF receptor-associated factor 3 isoform X1 [K03174]
- TBK1 (109315543): serine/threonine-protein kinase TBK1 isoform X1 [K05410; EC 2.7.11.10]
- IKBKE (109317718): inhibitor of nuclear factor kappa-B kinase subunit epsilon isoform X1 [K07211; EC 2.7.11.10]
- TANK (109322996): TRAF family member-associated NF-kappa-B activator isoform X1 [K12650]
- IRF7 (109318206): interferon regulatory factor 7 [K09447]
- 109307775: interferon omega-1-like [K05414]
- 109309578: interferon epsilon-like [K05414]
- 109323284: interferon alpha-7-like [K05414]
- NLRX1 (109318061): NLR family member X1 [K12653]
- ANTXR2 (109309527): anthrax toxin receptor 2 isoform X1 [K20909]
- ANTXR1 (109317283): anthrax toxin receptor 1 [K20909]
- ANTXRL (109324150): LOW QUALITY PROTEIN: anthrax toxin receptor-like [K20909]
- 109317659: caspase-1-like [K01370; EC 3.4.22.36]
- BCL2 (109314888): apoptosis regulator Bcl-2 [K02161]
- BCL2L1 (109313074): bcl-2-like protein 1 [K04570]
- CTSB (109312056): cathepsin B [K01363; EC 3.4.22.1]
- PANX1 (109306764): pannexin-1 [K03443]
- P2RX7 (109312623): P2X purinoceptor 7 [K05220]
- TRPM2 (109308670): transient receptor potential cation channel subfamily M member 2 [K04977; EC 3.6.1.13]
- TRPM7 (109309061): transient receptor potential cation channel subfamily M member 7 isoform X1 [K04982; EC 2.7.11.1]
- TRPV2 (109316949): transient receptor potential cation channel subfamily V member 2 [K04971]
- CASR (109316224): extracellular calcium-sensing receptor [K04612]
- GPRC6A (109312145): G-protein coupled receptor family C group 6 member A [K04622]
- PLCB2 (109321494): 1-phosphatidylinositol 4,5-bisphosphate phosphodiesterase beta-2 [K05858; EC 3.1.4.11]
- PLCB1 (109319490): 1-phosphatidylinositol 4,5-bisphosphate phosphodiesterase beta-1 isoform X1 [K05858; EC 3.1.4.11]
- PLCB4 (109319491): 1-phosphatidylinositol 4,5-bisphosphate phosphodiesterase beta-4 isoform X1 [K05858; EC 3.1.4.11]
- ITPR1 (109311155): inositol 1,4,5-trisphosphate receptor type 1 isoform X1 [K04958]
- ITPR2 (109316376): inositol 1,4,5-trisphosphate receptor type 2 [K04959]
- ITPR3 (109317804): inositol 1,4,5-trisphosphate receptor type 3 [K04960]
- VDAC1 (109310087): voltage-dependent anion-selective channel protein 1 [K05862]
- VDAC2 (109324118): voltage-dependent anion-selective channel protein 2 [K15040]
- VDAC3 (109317387): voltage-dependent anion-selective channel protein 3 isoform X1 [K15041]
- MCU (109312561): calcium uniporter protein, mitochondrial [K20858]
- DHX33 (109317018): putative ATP-dependent RNA helicase DHX33 [K17820; EC 5.6.2.6]
- MFN1 (109308456): mitofusin-1 isoform X1 [K21356; EC 3.6.5.-]
- MFN2 (109314263): mitofusin-2 isoform X1 [K06030; EC 3.6.5.-]
- RIPK1 (109315078): receptor-interacting serine/threonine-protein kinase 1 isoform X1 [K02861; EC 2.7.11.1]
- DNM1L (109316501): dynamin-1-like protein isoform X1 [K17065; EC 3.6.5.5]
- NAMPT (109315725): nicotinamide phosphoribosyltransferase [K03462; EC 2.4.2.12]
- CYBB (109305934): cytochrome b-245 heavy chain isoform X1 [K21421; EC 1.-.-.-]
- 109310371: cytochrome b-245 light chain [K08009]
- TXNIP (109324141): thioredoxin-interacting protein [K20910]
- TXN2 (109316617): thioredoxin, mitochondrial isoform X1 [K03671]
- 109323476: thioredoxin-like [K03671]
- NEK7 (109307052): serine/threonine-protein kinase Nek7 isoform X1 [K20876; EC 2.7.11.34]
- BRCC3 (109310950): lys-63-specific deubiquitinase BRCC36 [K11864; EC 3.4.19.-]
- HSP90AA1 (109321767): heat shock protein HSP 90-alpha [K04079]
- HSP90AB1 (109319849): heat shock protein HSP 90-beta [K04079]
- PSTPIP1 (109308891): proline-serine-threonine phosphatase-interacting protein 1 isoform X1 [K12804]
- 109323090: caspase-8-like isoform X1 [K04398; EC 3.4.22.61]
- FADD (109321492): FAS-associated death domain protein [K02373]
- 109307692: LOW QUALITY PROTEIN: baculoviral IAP repeat-containing protein 1-like [K12807]
- NAIP (109308051): baculoviral IAP repeat-containing protein 1 [K12807]
- NLRC4 (109319884): NLR family CARD domain-containing protein 4 isoform X1 [K12805]
- PRKCD (109318287): protein kinase C delta type isoform X1 [K06068; EC 2.7.11.13]
- TP53BP1 (109309247): tumor suppressor p53-binding protein 1 isoform X1 [K20915]
- PKN2 (109307314): serine/threonine-protein kinase N2 [K23691; EC 2.7.11.13]
- YWHAE (109317279): 14-3-3 protein epsilon [K06630]
- 109314194: guanylate-binding protein 1-like isoform X1 [K20899]
- 109314196: guanylate-binding protein 1-like [K20899]
- 109314198: guanylate-binding protein 1-like [K20899]
- IFNAR1 (109305776): interferon alpha/beta receptor 1 [K05130]
- IFNAR2 (109305774): interferon alpha/beta receptor 2 [K05131]
- JAK1 (109307560): tyrosine-protein kinase JAK1 [K11217; EC 2.7.10.2]
- STAT1 (109323031): signal transducer and activator of transcription 1-alpha/beta [K11220]
- STAT2 (109322912): signal transducer and activator of transcription 2 [K11221]
- TLR4 (109313858): toll-like receptor 4 isoform X1 [K10160]
- TICAM1 (109320451): TIR domain-containing adapter molecule 1 [K05842]
- MYD88 (109320185): myeloid differentiation primary response protein MyD88 [K04729]
- IRAK4 (109315576): interleukin-1 receptor-associated kinase 4 isoform X1 [K04733; EC 2.7.11.1]

The pathway described above: NOD-like receptor signaling pathway - Crocodylus porosus (Australian saltwater crocodile)
KEGG pathway cpoo04621
Class: Organismal Systems > Immune system
